Organism: Lonicera japonica
Source: MapMan bin assignment (PLAZA 5.0)

Component (1):
Lj7C599T6

Component (3):
Lj8C281T2, Lj8C283T12, Lju50A15T20

Component (2):
Lj4C332G1, Lj4A336G6

MapMan bin: Protein biosynthesis > ribosome biogenesis > large ribosomal subunit (LSU) > LSU processome > pre-60S ribosomal subunit nuclear assembly > PES-BOP1-WDR12 (PeBoW) complex
Identifier: 17.1.2.2.1.10
Parent bin: Protein biosynthesis > ribosome biogenesis > large ribosomal subunit (LSU) > LSU processome > pre-60S ribosomal subunit nuclear assembly
Child terms with annotated genes: Protein biosynthesis > ribosome biogenesis > large ribosomal subunit (LSU) > LSU processome > pre-60S ribosomal subunit nuclear assembly > PES-BOP1-WDR12 (PeBoW) complex > component PES (1); Protein biosynthesis > ribosome biogenesis > large ribosomal subunit (LSU) > LSU processome > pre-60S ribosomal subunit nuclear assembly > PES-BOP1-WDR12 (PeBoW) complex > component BOP1 (3); Protein biosynthesis > ribosome biogenesis > large ribosomal subunit (LSU) > LSU processome > pre-60S ribosomal subunit nuclear assembly > PES-BOP1-WDR12 (PeBoW) complex > component WDR12 (2)
